Molybdopterin biosynthesis in Camphora micrantha

Class: Cofactor biosynthesis. Proteins placed by automatic annotation (unreviewed entries).

Member: molybdopterin synthase (EC 2.8.1.12). Genes: CKAN_01443600 (A0A443P473)
  2 [molybdopterin-synthase sulfur-carrier protein]-C-terminal-Gly-aminoethanethioate + cyclic pyranopterin phosphate + H2O = molybdopterin + 2 [molybdopterin-synthase sulfur-carrier protein]-C-terminal Gly-Gly + 2 H(+) [RHEA:26333]
Member: molybdopterin molybdotransferase (EC 2.10.1.1); molybdopterin adenylyltransferase (EC 2.7.7.75). Genes: CKAN_01422100 (A0A3S3MKH7)
  adenylyl-molybdopterin + molybdate = Mo-molybdopterin + AMP + H(+) [RHEA:35047]
  molybdopterin + ATP + H(+) = adenylyl-molybdopterin + diphosphate [RHEA:31331]
Member: molybdopterin-synthase adenylyltransferase (EC 2.7.7.80); molybdopterin synthase sulfurtransferase (EC 2.8.1.11). Genes: MOCS3 (CKAN_02188200, A0A443PPF4)
  [molybdopterin-synthase sulfur-carrier protein]-C-terminal Gly-Gly + ATP + H(+) = [molybdopterin-synthase sulfur-carrier protein]-C-terminal Gly-Gly-AMP + diphosphate [RHEA:43616]
  [molybdopterin-synthase sulfur-carrier protein]-C-terminal Gly-Gly-AMP + S-sulfanyl-L-cysteinyl-[cysteine desulfurase] + AH2 = [molybdopterin-synthase sulfur-carrier protein]-C-terminal-Gly-aminoethanethioate + L-cysteinyl-[cysteine desulfurase] + A + AMP + 2 H(+) [RHEA:48612]
Member: cyclic pyranopterin monophosphate synthase (EC 4.6.1.17). Genes: CKAN_02254500 (A0A443PR95)
  (8S)-3',8-cyclo-7,8-dihydroguanosine 5'-triphosphate = cyclic pyranopterin phosphate + diphosphate [RHEA:49580]
Member: cyclic pyranopterin monophosphate synthase (EC 4.6.1.17); GTP 3',8-cyclase (EC 4.1.99.22). Genes: CKAN_00213000 (A0A443N5N1)
  (8S)-3',8-cyclo-7,8-dihydroguanosine 5'-triphosphate = cyclic pyranopterin phosphate + diphosphate [RHEA:49580]
  GTP + AH2 + S-adenosyl-L-methionine = (8S)-3',8-cyclo-7,8-dihydroguanosine 5'-triphosphate + 5'-deoxyadenosine + L-methionine + A + H(+) [RHEA:49576]
